EMBL GEMs Rubripirellula obstinata CECT 8602: Histidine metabolism
Organism: Rubripirellula obstinata CECT 8602
10 reactions and 11 genes.
The model file names no subsystems; reactions are grouped by the subsystem or pathway that their identifiers have in BiGG, VMH, KEGG or MetaCyc, so a group may be only a fragment of its pathway.

1. Phosphoribosylpyrophosphate synthetase, EC 2.7.6.1
   ATP + Alpha-D-Ribose 5-phosphate <=> AMP + H+ + 5-Phospho-alpha-D-ribose 1-diphosphate  (cytosol)
   Genes: WP_068262011.1

2. ATP phosphoribosyltransferase, EC 2.4.2.17
   ATP + 5-Phospho-alpha-D-ribose 1-diphosphate => Diphosphate + 1-(5-Phosphoribosyl)-ATP  (cytosol)
   Genes: WP_068260652.1

3. Phosphoribosyl-ATP pyrophosphatase, EC 3.6.1.31
   H2O + 1-(5-Phosphoribosyl)-ATP => H+ + Diphosphate + 1-(5-Phosphoribosyl)-AMP  (cytosol)
   Genes: WP_068260655.1

4. Phosphoribosyl-AMP cyclohydrolase, EC 3.5.4.19
   H2O + 1-(5-Phosphoribosyl)-AMP => 1-(5-Phosphoribosyl)-5-[(5-phosphoribosylamino)methylideneamino]imidazole-4-carboxamide  (cytosol)
   Genes: WP_068267613.1

5. 1-(5-phosphoribosyl)-5-[(5-phosphoribosylamino)methylideneamino)imidazole-4-carboxamide isomerase, EC 5.3.1.16
   1-(5-Phosphoribosyl)-5-[(5-phosphoribosylamino)methylideneamino]imidazole-4-carboxamide <=> 5-[(5-phospho-1-deoxyribulos-1-ylamino)methylideneamino]-1-(5-phosphoribosyl)imidazole-4-carboxamide  (cytosol)
   Genes: WP_068266102.1

6. Imidazole-glycerol-3-phosphate synthase, EC 4.1.3.-
   L-Glutamine + 5-[(5-phospho-1-deoxyribulos-1-ylamino)methylideneamino]-1-(5-phosphoribosyl)imidazole-4-carboxamide => 5-Amino-1-(5-Phospho-D-ribosyl)imidazole-4-carboxamide + D-erythro-1-(Imidazol-4-yl)glycerol 3-phosphate + L-Glutamate + H+  (cytosol)
   Genes: WP_068264558.1 or (WP_068260741.1 and WP_068264558.1)

7. Imidazoleglycerol-phosphate dehydratase, EC 4.2.1.19
   D-erythro-1-(Imidazol-4-yl)glycerol 3-phosphate => H2O + 3-(Imidazol-4-yl)-2-oxopropyl phosphate  (cytosol)
   Genes: WP_068258073.1

8. Histidinol-phosphate transaminase, EC 2.6.1.9
   L-Glutamate + 3-(Imidazol-4-yl)-2-oxopropyl phosphate => 2-Oxoglutarate + L-Histidinol phosphate  (cytosol)
   Genes: WP_084422254.1

9. Histidinol-phosphatase, EC 3.1.3.15
   H2O + L-Histidinol phosphate => L-Histidinol + Phosphate  (cytosol)
   Genes: WP_068257941.1

10. Histidinol dehydrogenase, EC 1.1.1.23
   H2O + L-Histidinol + 2 NAD+ => 3 H+ + L-Histidine + 2 NADH  (cytosol)
   Genes: WP_068258123.1